# Cellular respiration > oxidative phosphorylation > NADH dehydrogenase complex > non-core modules > component NduFS4

Organism: Marchantia polymorpha
Source: MapMan bin assignment (PLAZA 5.0)

Genes assigned to this bin (1):
- Mapoly0079s0047

Identifier: 2.4.1.4.3
Parent bin: Cellular respiration > oxidative phosphorylation > NADH dehydrogenase complex > non-core modules
